One subsystem of AGORA2 Corynebacterium glucuronolyticum ATCC 51866, a genome-scale metabolic model of Corynebacterium glucuronolyticum ATCC 51866, version 2.01: 4 reactions and 5 genes.

reaction | equation | compartment | EC | gene rule | PMID
Dimethylallyltranstransferase | Dimethylallyl diphosphate + Isopentenyl diphosphate → Geranyl diphosphate + Diphosphate | cytosol | 2.5.1.1 | unknown genes and HMPREF0293_RS09385 | -
Geranyltranstransferase | Geranyl diphosphate + Isopentenyl diphosphate → Farnesyl diphosphate + Diphosphate | cytosol | 2.5.1.10 | HMPREF0293_RS06855 or (unknown gene and HMPREF0293_RS09385 and unknown genes | -
Farnesyltranstransferase | Farnesyl diphosphate + Isopentenyl diphosphate → 2-trans,6-trans,10-trans-geranylgeranyl diphosphate(3-) + Diphosphate | cytosol | 2.5.1.29 | HMPREF0293_RS06855 or HMPREF0293_RS09385 or (HMPREF0293_RS01110 or WP_005393094.1) | -
Squalene epoxidase (nad[c]) | proton + Nicotinamide adenine dinucleotide - reduced + O2 + squalene → (S)-2,3-epoxysqualene + Water + Nicotinamide adenine dinucleotide | cytosol | - | WP_005394520.1 | -

Subsystem: Cholesterol metabolism